D-ribose degradation in Alkalicoccus daliensis

Class: Carbohydrate metabolism. Proteins placed by automatic annotation (unreviewed entries).

Sub-pathway: D-ribose 5-phosphate from beta-D-ribopyranose
Step 2 of 2: ribokinase (EC 2.7.1.15). Genes: rbsK (SAMN04488053_11280, A0A1H0J6J5)
  D-ribose + ATP = D-ribose 5-phosphate + ADP + H(+) [RHEA:13697]
